Organism: Corallococcus carmarthensis. Proteins placed by automatic annotation (unreviewed entries).

Member: thymidylate synthase (EC 2.1.1.45). Genes: thyA (D7X32_24380, A0A3A8JZ65)
  dUMP + (6R)-5,10-methylene-5,6,7,8-tetrahydrofolate = 7,8-dihydrofolate + dTMP [RHEA:12104]

Pathway: dTTP biosynthesis (pyrimidine metabolism) in Corallococcus carmarthensis.
